Organism: Setaria viridis
Source: MapMan bin assignment (PLAZA 5.0)

Genes assigned to this bin (1):
- LOC117858329 (protein IWS1 homolog 1)

MapMan bin: RNA biosynthesis > RNA polymerase II-dependent transcription > transcription elongation > SPT6-IWS1 transcription elongation complex > component IWS1
Identifier: 15.3.5.4.2
Parent bin: RNA biosynthesis > RNA polymerase II-dependent transcription > transcription elongation > SPT6-IWS1 transcription elongation complex
